Urea cycle in Advenella kashmirensis WT001

Class: Nitrogen metabolism. Proteins placed by automatic annotation (unreviewed entries).

Sub-pathway: L-ornithine and urea from L-arginine
Step 1 of 1: arginase (EC 3.5.3.1). Genes: TKWG_24915 (I3UHP2)
  L-arginine + H2O = urea + L-ornithine [RHEA:20569]
